Methylglyoxal degradation in Gloeothece verrucosa PCC 7822

Class: Secondary metabolite metabolism. Proteins placed by automatic annotation (unreviewed entries).

Sub-pathway: (R)-lactate from methylglyoxal
Step 1 of 2: lactoylglutathione lyase (EC 4.4.1.5). Genes: Cyan7822_1048 (E0UES7)
  (R)-S-lactoylglutathione = methylglyoxal + glutathione [RHEA:19069]
Step 2 of 2: hydroxyacylglutathione hydrolase (EC 3.1.2.6). Genes: gloB (Cyan7822_3732, E0UI16)
  an S-(2-hydroxyacyl)glutathione + H2O = a 2-hydroxy carboxylate + glutathione + H(+) [RHEA:21864]
